Exchange and demand reactions in Marinobacter lutaoensis T5054
Subsystem of EMBL GEMs Marinobacter lutaoensis T5054, a genome-scale metabolic model of Marinobacter lutaoensis T5054. It holds 136 reactions.

Boundary reactions, extracellular space, both ways: D-Glucose; H2O; H+; 2-Phosphoglycolate; L-Leucine; 3-Methylbutanoic acid; L-alanine-D-glutamate-meso-2,6-diaminoheptanedioate; L-Alanine; Chloride; L-alanine-D-glutamate-meso-2,6-diaminoheptanedioate-D-alanine; 4-Aminobutanoate; Acetoacetate; Acetaldehyde; Acetate; Choline; Phosphate; Ammonium; Adenine; Acetamide; D-Alanyl-D-alanine; L-Asparagine; L-Cysteine; D-Alanine; L-Glutamine; Glycine; L-Arginine; Cys-Gly; Maltose; Maltotriose; Fe3+; L-Lysine; Potassium; L-Proline; Methanol; Butanol; Butyrate (n-C4:0); Benzoate; Calcium; Choline sulfate; Citrate; Magnesium; Mn2+; Co2+; Zinc; Succinate; Formate; Cold adapted KDO(2)-lipid (A); CO2; Cytosine; Cu2+; Cu+; O2; L-Cystathionine; L-Glutamate; Decanoate (n-C10:0); Dodecanoate (n-C12:0); 2-Dehydro-3-deoxy-D-gluconate; Dimethyl sulfide; Dimethyl sulfoxide; Hexadecanoate (n-C16:0); Hexadecenoate (n-C16:1); Octadecanoate (n-C18:0); Octadecenoate (n-C18:1); Tetradecanoate (n-C14:0); Ethanol; H2; Fe2+; Ferric 2,3-dihydroxybenzoylserine; Enterochelin; Fe-enterobactin; Formamide; D-Fructose; Sn-Glycero-3-phosphoethanolamine; Glycerophosphoglycerol; D-Galactose; Reduced glutathione; D-Glucuronate; Glycerol 3-phosphate; Glycine betaine; Glycerol; Oxidized glutathione; Hydrogen peroxide; Guanine; Hydrogen sulfide; L-Histidine; 4-Hydroxyphenylacetate; Hypoxanthine; Isobutyrate; L-Isoleucine; Myo-Inositol; Isethionic acid; KDO(2)-lipid IV(A); KDO(2)-lipid (A); D-Malate; D-Mannose 1-phosphate; D-Mannose; L-Methionine; Molybdate; Undecaprenyl diphosphate; Methanesulfonate; Nitrite; Nitrate; Undecaprenyl diphosphate galactose-rhamnose-mannose-abequose-acetyl; Octanoate (n-C8:0); Phenylacetic acid; Propionate (n-C3:0); Phenylpropanoate; L-Prolinylglycine; Putrescine; Pyruvate; Sulfate; Urate; L-Valine; Spermidine; D-Ribose; Salmochelin-S4-Fe-III; Salmochelin-S4; Sulfite; Sulfur; L-tartrate; Toluene; Trehalose; Thiosulfate; Tetradecenoate (n-C14:1); Undecaprenyl phosphate; Uracil; Xanthosine; D-Xylose.
Boundary reactions, cytosol, leaves the system: 2-Octaprenyl-6-hydroxyphenol; P-Cresol; 4-Hydroxy-benzyl alcohol; 5'-deoxyribose; Bis-molybdopterin guanine dinucleotide; Heme O; Lipoate (protein bound); Siroheme.